Fatty acid biosynthesis in Propionimicrobium lymphophilum ACS-093-V-SCH5

Class: Lipid metabolism. Proteins placed by automatic annotation (unreviewed entries).

Member: beta-ketoacyl-[acyl-carrier-protein] synthase III (EC 2.3.1.180). Genes: fabH (HMPREF9306_00896, S2W2I3)
  malonyl-[ACP] + acetyl-CoA + H(+) = 3-oxobutanoyl-[ACP] + CO2 + CoA [RHEA:12080]
Member: 3-oxoacyl-[acyl-carrier-protein] reductase (EC 1.1.1.100). Genes: HMPREF9306_00946 (S2W2N1)
  a (3R)-hydroxyacyl-[ACP] + NADP(+) = a 3-oxoacyl-[ACP] + NADPH + H(+) [RHEA:17397]
Member: beta-ketoacyl-[acyl-carrier-protein] synthase I (EC 2.3.1.41); beta-ketoacyl-[acyl-carrier-protein] synthase II (EC 2.3.1.179). Genes: HMPREF9306_00894 (S2X064)
  a fatty acyl-[ACP] + malonyl-[ACP] + H(+) = a 3-oxoacyl-[ACP] + holo-[ACP] + CO2 [RHEA:22836]
  (9Z)-hexadecenoyl-[ACP] + malonyl-[ACP] + H(+) = 3-oxo-(11Z)-octadecenoyl-[ACP] + holo-[ACP] + CO2 [RHEA:55040]
Other members. Genes: acpP (HMPREF9306_00895, S2W516)
